Folate Metabolism in Lentibacillus persicus DSM 22530
Subsystem of EMBL GEMs Lentibacillus persicus DSM 22530, a genome-scale metabolic model of Lentibacillus persicus DSM 22530. It holds 11 reactions and 13 genes.
The model file names no subsystems; reactions are grouped by the subsystem or pathway that their identifiers have in BiGG, VMH, KEGG or MetaCyc, so a group may be only a fragment of its pathway.

- 2-Amino-4-hydroxy-6-(erythro-1,2,3-trihydroxypropyl)dihydropteridine triphosphate + 3 H2O => Dihydroneopterin + 2 H+ + 3 Phosphate in the cytosol. Alkaline phosphatase  Dihydroneopterin (EC 3.1.3.1), encoded by WP_090080368.1.
- 7,8-Dihydrofolate + Nicotinamide adenine dinucleotide phosphate <=> Nicotinamide adenine dinucleotide phosphate - reduced + Folate in the cytosol. Dihydrofolate reductase, encoded by WP_090083193.1.
- Glycolaldehyde + H2O + Nicotinamide adenine dinucleotide => Glycolate + 2 H+ + Nicotinamide adenine dinucleotide - reduced in the cytosol. Glycolaldehyde dehydrogenase (EC 1.2.1.21), encoded by WP_090080305.1 or WP_090080773.1 or WP_090085420.1 or WP_090085909.1.
- ATP + 2 Amino 4 hydroxy 6 hydroxymethyl 7 8 dihydropteridine => AMP + H+ + 2 Amino 4 hydroxy 6 hydroxymethyl 7 8 dihydropteridine diphosphate in the cytosol. 2-amino-4-hydroxy-6-hydroxymethyldihydropteridine diphosphokinase, encoded by WP_090083112.1.
- 4-Aminobenzoate + 2 Amino 4 hydroxy 6 hydroxymethyl 7 8 dihydropteridine diphosphate => Dihydropteroate + Diphosphate in the cytosol. Dihydropteroate synthase (EC 2.5.1.15), encoded by WP_090083108.1.
- 5,10-Methylenetetrahydrofolate + Nicotinamide adenine dinucleotide phosphate <=> 5,10-Methenyltetrahydrofolate + Nicotinamide adenine dinucleotide phosphate - reduced in the cytosol. Methylenetetrahydrofolate dehydrogenase (NADP) (EC 1.5.1.5), encoded by WP_090080879.1.
- H2O + 5,10-Methenyltetrahydrofolate <=> 10-Formyltetrahydrofolate + H+ in the cytosol. Methenyltetrahydrofolate cyclohydrolase (EC 3.5.4.9), encoded by WP_090080879.1 or WP_090083185.1.
- 10-Formyltetrahydrofolate + H2O => Formate + H+ + 5,6,7,8-Tetrahydrofolate in the cytosol. Formyltetrahydrofolate deformylase (EC 3.5.1.10), encoded by WP_090087107.1.
- ATP + Formate + 5,6,7,8-Tetrahydrofolate => 10-Formyltetrahydrofolate + ADP + Phosphate in the cytosol. Formate-tetrahydrofolate ligase (EC 6.3.4.3), encoded by WP_090083185.1.
- 5,10-Methylenetetrahydrofolate + Nicotinamide adenine dinucleotide => 5,10-Methenyltetrahydrofolate + Nicotinamide adenine dinucleotide - reduced in the cytosol. Methylenetetrahydrofolate dehydrogenase  NAD (EC 1.5.1.15), encoded by WP_090086376.1.
- 2 H+ + 5,10-Methylenetetrahydrofolate + Nicotinamide adenine dinucleotide phosphate - reduced => 5-Methyltetrahydrofolate + Nicotinamide adenine dinucleotide phosphate in the cytosol. 5 10 methylenetetrahydrofolatereductase  NADPH (EC 1.5.1.20), encoded by WP_090087108.1.

Genes: WP_090080368.1, WP_090083193.1, WP_090083108.1, WP_090087107.1, WP_090083185.1, WP_090080305.1, WP_090080773.1, WP_090085420.1, WP_090085909.1, WP_090083112.1, WP_090080879.1, WP_090086376.1, WP_090087108.1